Type II secretion/Type IV pili in Hahella chejuensis KCTC 2396

Genome GCF_000012985.1 (Gammaproteobacteria); 23 of 27 orthologous groups present.

- FimT, Type IV pilus assembly protein FimT or FimU (COG4970): HCH_RS26640 (WP_011399634.1, 177 aa), HCH_RS32770 (WP_011399639.1, 161 aa)
- GspC, Type II secretion system/type IV pili GspC/PulC/PilP protein, contains PDZ domain (COG3031): HCH_RS20675 (WP_011398377.1, 278 aa), HCH_RS32490 (WP_011397725.1, 291 aa)
- GspD, Type II/type III secretion systems/type IV pilus secretin GspD/PulD/PilQ/YscC/InvG/EscC/HrcC,GspD/ SctC family (COG1450): HCH_RS04095 (WP_158304924.1, 260 aa), HCH_RS14555 (WP_011397069.1, 573 aa), HCH_RS20670 (WP_011398376.1, 647 aa), HCH_RS23040 (WP_011398876.1, 615 aa), HCH_RS27670 (WP_011399857.1, 561 aa)
- GspE, Type II secretion system/type IV pilus assembly ATPase GspE/PulE/PilB (COG2804): HCH_RS01045 (WP_011394223.1, 745 aa), HCH_RS08395 (WP_011395764.1, 594 aa), HCH_RS17610 (WP_011397724.1, 518 aa), HCH_RS23705 (WP_011399016.1, 570 aa), HCH_RS27655 (WP_011399854.1, 578 aa)
- GspF, Type II secretion system/type IV pilus membrane platform protein GspF/PulF/PilC (COG1459): HCH_RS06380 (WP_011395355.1, 317 aa), HCH_RS17605 (WP_011397723.1, 408 aa), HCH_RS23710 (WP_011399017.1, 406 aa), HCH_RS27650 (WP_011399853.1, 409 aa), HCH_RS31280 (WP_011400599.1, 326 aa)
- GspL, Type II secretion system/type IV pilus alignment protein GspL/PulL/PilM (COG4972): HCH_RS26870 (WP_011399682.1, 354 aa), HCH_RS27690 (WP_011399861.1, 309 aa)
- GspM, Type II secretion system/type IV pilus alignment protein GspM/PulM/PilN (COG3166): HCH_RS26865 (WP_011399681.1, 188 aa)
- GspN, Type II secretion system protein GspN/PulN (COG6001): HCH_RS20680 (WP_148212637.1, 249 aa)
- GspO, Type II secretion system/type IV prepilin peptidase GspO/PulO/PilD (COG1989): HCH_RS23715 (WP_011399018.1, 292 aa)
- GspO, Type II secretion system/type IV prepilin peptidase GspO/PulO/PilD (COG2165): HCH_RS17590 (WP_041599679.1, 134 aa), HCH_RS17595 (WP_011397721.1, 184 aa), HCH_RS17600 (WP_011397722.1, 149 aa), HCH_RS27625 (WP_011399848.1, 260 aa), HCH_RS27630 (WP_011399849.1, 167 aa), HCH_RS27635 (WP_011399850.1, 173 aa), HCH_RS35075 (WP_011399851.1, 152 aa)
- ComE, Type II secretion system/DNA uptake membrane channel ComE/HofQ (COG4796): HCH_RS26850 (WP_148212666.1, 735 aa)
- PulJ, Type II secretion system protein PulJ/XcpW (COG4795): HCH_RS17585 (WP_011397719.1, 274 aa)
- PilO, Type II secretion system/type IV pilus alignment protein PilO (COG3167): HCH_RS26860 (WP_011399680.1, 204 aa), HCH_RS27680 (WP_011399859.1, 212 aa)
- FimV, Type IV pilus assembly protein FimV (COG3170): HCH_RS11030 (WP_011396309.1, 1012 aa)
- PilA, Type IV pilus major pilin PilA (COG4969): HCH_RS23700 (WP_011399015.1, 157 aa), HCH_RS33255 (WP_011399014.1, 148 aa)
- PilE, Type IV pilus minor pilin/pseudopilin PilE (COG4968): HCH_RS26645 (WP_011399635.1, 144 aa), HCH_RS31285 (WP_011400600.1, 161 aa), HCH_RS32865 (WP_011400471.1, 542 aa)
- PilF, Type IV pilus assembly pilotin PilF, contains TPR repeats (COG3063): HCH_RS03085 (WP_011394656.1, 311 aa), HCH_RS12420 (WP_158304955.1, 871 aa), HCH_RS17315 (WP_011397661.1, 741 aa), HCH_RS18275 (WP_011397871.1, 378 aa), HCH_RS19920 (WP_049781024.1, 291 aa), HCH_RS20825 (WP_011398406.1, 1131 aa), HCH_RS29845 (WP_011400303.1, 214 aa)
- PilJ, PilJ domain of type IV pilus chemoreceptor PilJ (COG6004): HCH_RS02480 (WP_011394525.1, 688 aa), HCH_RS03780 (WP_011394804.1, 261 aa), HCH_RS03785 (WP_041598406.1, 232 aa)
- PilT, Type IV pilus retraction ATPase PilT/PilU (COG2805): HCH_RS28650 (WP_011400052.1, 344 aa)
- PilV, Type IV pilus minor pilin/pseudopilin PilV (COG4967): HCH_RS26665 (WP_041598958.1, 156 aa)
- PilW, Type IV pilus minor pilin/pseudopilin PilW (COG4966): HCH_RS26660 (WP_041598957.1, 335 aa)
- PilX, Type IV pilus assembly protein PilX (COG4726): HCH_RS32765 (WP_011399637.1, 177 aa)
- PilY1, Type IV pilus tip-associated adhesin PilY1 (COG3419): HCH_RS26650 (WP_083769829.1, 1502 aa)
Not found in this genome: EpsS (COG6003), GspS (COG6002), PilX2 (COG6006), PilY2 (COG6005)
